Organism: Homo sapiens

Components:
- TIMP3 (Metalloproteinase inhibitor 3, UniProt P35625)
- CHSY3 (Chondroitin sulfate synthase 3, UniProt Q70JA7)
- CHPF2 (Chondroitin polymerizing factor 2, non-catalytic subunit, UniProt Q9P2E5)

hu.MAP: huMAP3_08611.1
Evidence: machine learning method evidence used in automatic assertion (ECO:0008004)

Complex: Predicted complex CHPF2-CHSY3-TIMP3
Complex Portal accession: CPX-10658